Pathway: Purine metabolism - Diuraphis noxia (Russian wheat aphid)
KEGG pathway dnx00230
Organism: Diuraphis noxia (Russian wheat aphid) (Eukaryotes > Animals > Insects > other Insecta)
Derived from the reference map by orthology, which does not show that the pathway is active here.
Class: Metabolism > Nucleotide metabolism

[De novo purine biosynthesis, PRPP + glutamine => IMP (module M00048, complete in this genome)]
1) 5-Phospho-alpha-D-ribose 1-diphosphate + L-Glutamine => 5-Phosphoribosylamine. 5-Phosphoribosylamine + Diphosphate + L-Glutamate <=> L-Glutamine + 5-Phospho-alpha-D-ribose 1-diphosphate + H2O (R01072, EC 2.4.2.14). Catalysed by amidophosphoribosyltransferase: 107169968.
2) 5-Phosphoribosylamine => 5'-Phosphoribosylglycinamide. ATP + 5-Phosphoribosylamine + Glycine <=> ADP + Orthophosphate + 5'-Phosphoribosylglycinamide (R04144, EC 6.3.4.13). Catalysed by phosphoribosylamine--glycine ligase / phosphoribosylglycinamide formyltransferase / phosphoribosylformylglycinamidine cyclo-ligase: Gart (107164822).
3) 5'-Phosphoribosylglycinamide => 5'-Phosphoribosyl-N-formylglycinamide. 10-Formyltetrahydrofolate + 5'-Phosphoribosylglycinamide <=> Tetrahydrofolate + 5'-Phosphoribosyl-N-formylglycinamide (R04325, EC 2.1.2.2). Catalysed by phosphoribosylamine--glycine ligase / phosphoribosylglycinamide formyltransferase / phosphoribosylformylglycinamidine cyclo-ligase: Gart.
4) 5'-Phosphoribosyl-N-formylglycinamide => 2-(Formamido)-N1-(5'-phosphoribosyl)acetamidine. ATP + 5'-Phosphoribosyl-N-formylglycinamide + L-Glutamine + H2O <=> ADP + Orthophosphate + 2-(Formamido)-N1-(5'-phosphoribosyl)acetamidine + L-Glutamate (R04463, EC 6.3.5.3). Catalysed by phosphoribosylformylglycinamidine synthase: Pfas (107165943).
5) 2-(Formamido)-N1-(5'-phosphoribosyl)acetamidine => Aminoimidazole ribotide. ATP + 2-(Formamido)-N1-(5'-phosphoribosyl)acetamidine <=> ADP + Orthophosphate + Aminoimidazole ribotide (R04208, EC 6.3.3.1). Catalysed by phosphoribosylamine--glycine ligase / phosphoribosylglycinamide formyltransferase / phosphoribosylformylglycinamidine cyclo-ligase: Gart.
6) Aminoimidazole ribotide => 5-Carboxyamino-1-(5-phospho-D-ribosyl)imidazole. Reaction R07404. No gene is listed for this step.
7) 5-Carboxyamino-1-(5-phospho-D-ribosyl)imidazole <=> 1-(5-Phospho-D-ribosyl)-5-amino-4-imidazolecarboxylate. Reaction R07405. No gene is listed for this step.
* Alternative to steps 6-7: Aminoimidazole ribotide <=> 1-(5-Phospho-D-ribosyl)-5-amino-4-imidazolecarboxylate. 1-(5-Phospho-D-ribosyl)-5-amino-4-imidazolecarboxylate <=> Aminoimidazole ribotide + CO2 (R04209, EC 4.1.1.21). Catalysed by phosphoribosylaminoimidazole carboxylase / phosphoribosylaminoimidazole-succinocarboxamide synthase: Paics (107169969).
8) 1-(5-Phospho-D-ribosyl)-5-amino-4-imidazolecarboxylate <=> 1-(5'-Phosphoribosyl)-5-amino-4-(N-succinocarboxamide)-imidazole. ATP + 1-(5-Phospho-D-ribosyl)-5-amino-4-imidazolecarboxylate + L-Aspartate <=> ADP + Orthophosphate + 1-(5'-Phosphoribosyl)-5-amino-4-(N-succinocarboxamide)-imidazole (R04591, EC 6.3.2.6). Catalysed by phosphoribosylaminoimidazole carboxylase / phosphoribosylaminoimidazole-succinocarboxamide synthase: Paics.
9) 1-(5'-Phosphoribosyl)-5-amino-4-(N-succinocarboxamide)-imidazole <=> 1-(5'-Phosphoribosyl)-5-amino-4-imidazolecarboxamide. 1-(5'-Phosphoribosyl)-5-amino-4-(N-succinocarboxamide)-imidazole <=> Fumarate + 1-(5'-Phosphoribosyl)-5-amino-4-imidazolecarboxamide (R04559, EC 4.3.2.2). Catalysed by adenylosuccinate lyase: Adsl (107165339).
10) 1-(5'-Phosphoribosyl)-5-amino-4-imidazolecarboxamide => 1-(5'-Phosphoribosyl)-5-formamido-4-imidazolecarboxamide. 10-Formyltetrahydrofolate + 1-(5'-Phosphoribosyl)-5-amino-4-imidazolecarboxamide <=> Tetrahydrofolate + 1-(5'-Phosphoribosyl)-5-formamido-4-imidazolecarboxamide (R04560, EC 2.1.2.3). Catalysed by phosphoribosylaminoimidazolecarboxamide formyltransferase / IMP cyclohydrolase: 107163088.
11) 1-(5'-Phosphoribosyl)-5-formamido-4-imidazolecarboxamide <=> IMP. IMP + H2O <=> 1-(5'-Phosphoribosyl)-5-formamido-4-imidazolecarboxamide (R01127, EC 3.5.4.10). Catalysed by phosphoribosylaminoimidazolecarboxamide formyltransferase / IMP cyclohydrolase: 107163088.

[Adenine ribonucleotide biosynthesis, IMP => ADP,ATP (module M00049, complete in this genome)]
1) IMP => N6-(1,2-Dicarboxyethyl)-AMP. GTP + IMP + L-Aspartate <=> GDP + Orthophosphate + N6-(1,2-Dicarboxyethyl)-AMP (R01135, EC 6.3.4.4). Catalysed by adenylosuccinate synthase: 107166743, 107172971.
2) N6-(1,2-Dicarboxyethyl)-AMP => AMP. N6-(1,2-Dicarboxyethyl)-AMP <=> Fumarate + AMP (R01083, EC 4.3.2.2). Catalysed by adenylosuccinate lyase: Adsl.
3) AMP <=> ADP. ATP + AMP <=> 2 ADP (R00127, EC 2.7.4.3). Catalysed by adenylate kinase: 107168229, Ak1 (107168945), 107170482; adenylate kinase: Ak6 (107173139); adenylate/nucleoside-diphosphate kinase: 107165967. Alternatively: Nucleoside triphosphate + AMP <=> NDP + ADP (R00333, EC 2.7.4.10). Catalysed by nucleoside-triphosphate--adenylate kinase: Ak3 (107165968).
4) ADP <=> ATP. ATP + NDP <=> ADP + Nucleoside triphosphate (R00331, EC 2.7.4.6). Catalysed by nucleoside-diphosphate kinase: 107162446, 107167044, 107173408; adenylate/nucleoside-diphosphate kinase: 107165967.

[Guanine ribonucleotide biosynthesis, IMP => GDP,GTP (module M00050, complete in this genome)]
1) IMP => Xanthosine 5'-phosphate. IMP + NAD+ + H2O <=> Xanthosine 5'-phosphate + NADH + H+ (R01130, EC 1.1.1.205). Catalysed by IMP dehydrogenase: ras (107168409).
2) Xanthosine 5'-phosphate => GMP. ATP + Xanthosine 5'-phosphate + Ammonia <=> AMP + Diphosphate + GMP (R01230, EC 6.3.5.2). Catalysed by GMP synthase (glutamine-hydrolysing): bur (107164412). Alternatively: ATP + Xanthosine 5'-phosphate + L-Glutamine + H2O <=> AMP + Diphosphate + GMP + L-Glutamate (R01231, EC 6.3.5.2). Catalysed by GMP synthase (glutamine-hydrolysing): bur.
3) GMP <=> GDP. ATP + GMP <=> ADP + GDP (R00332, EC 2.7.4.8). Catalysed by guanylate kinase: 107168589, 107172200.
4) GDP <=> GTP. ATP + GDP <=> ADP + GTP (R00330, EC 2.7.4.6). Catalysed by nucleoside-diphosphate kinase: 107162446, 107167044, 107173408; adenylate/nucleoside-diphosphate kinase: 107165967.

[Deoxyribonucleotide biosynthesis, ADP/GDP/CDP/UDP => dATP/dGTP/dCTP/dUTP (module M00053, complete in this genome)]
1) ADP => dADP. dADP + Thioredoxin disulfide + H2O <=> Thioredoxin + ADP (R02017, EC 1.17.4.1). Catalysed by ribonucleoside-diphosphate reductase subunit M1: 107161542, 107170541, 107172287; ribonucleoside-diphosphate reductase subunit M2: RnrS (107167809).
2) dADP <=> dATP. ATP + dADP <=> ADP + dATP (R01137, EC 2.7.4.6). Catalysed by nucleoside-diphosphate kinase: 107162446, 107167044, 107173408; adenylate/nucleoside-diphosphate kinase: 107165967.
3) New starting compound: GDP => dGDP. dGDP + Thioredoxin disulfide + H2O <=> GDP + Thioredoxin (R02019, EC 1.17.4.1). Catalysed by ribonucleoside-diphosphate reductase subunit M1: 107161542, 107170541, 107172287; ribonucleoside-diphosphate reductase subunit M2: RnrS.
4) dGDP <=> dGTP. ATP + dGDP <=> ADP + dGTP (R01857, EC 2.7.4.6). Catalysed by nucleoside-diphosphate kinase: 107162446, 107167044, 107173408; adenylate/nucleoside-diphosphate kinase: 107165967.
5) New starting compound: CDP => dCDP. dCDP + Thioredoxin disulfide + H2O <=> Thioredoxin + CDP (R02024, EC 1.17.4.1). Catalysed by ribonucleoside-diphosphate reductase subunit M1: 107161542, 107170541, 107172287; ribonucleoside-diphosphate reductase subunit M2: RnrS.
6) dCDP => dCTP. ATP + dCDP <=> ADP + dCTP (R02326, EC 2.7.4.6). Catalysed by nucleoside-diphosphate kinase: 107162446, 107167044, 107173408; adenylate/nucleoside-diphosphate kinase: 107165967.
7) New starting compound: UDP => dUDP. dUDP + Thioredoxin disulfide + H2O <=> Thioredoxin + UDP (R02018, EC 1.17.4.1). Catalysed by ribonucleoside-diphosphate reductase subunit M1: 107161542, 107170541, 107172287; ribonucleoside-diphosphate reductase subunit M2: RnrS.
8) dUDP => dUTP. ATP + dUDP <=> ADP + dUTP (R02331, EC 2.7.4.6). Catalysed by nucleoside-diphosphate kinase: 107162446, 107167044, 107173408; adenylate/nucleoside-diphosphate kinase: 107165967.

[Adenine ribonucleotide degradation, AMP => Urate (module M00958, partly present)]
1) AMP => IMP. AMP + H2O <=> IMP + Ammonia (R00181, EC 3.5.4.6). Catalysed by AMP deaminase: AMPdeam (107161774).
2) IMP => Inosine. IMP + H2O <=> Inosine + Orthophosphate (R01126, EC 3.1.3.5). Catalysed by 5'-nucleotidase: Nt5b (107162194), 107169903; 5'-nucleotidase: 107163953, 107164185, 107164190, 107164875, 107165333.
3) From the substrate of step 1: AMP => Adenosine. AMP + H2O <=> Adenosine + Orthophosphate (R00183, EC 3.1.3.5). Catalysed by 5'-nucleotidase: Nt5b, 107169903; 5'-nucleotidase: 107163953, 107164185, 107164190, 107164875, 107165333.
4) Adenosine => Inosine. Reaction R01560. No gene is listed for this step.
5) Inosine <=> Hypoxanthine. Reaction R01863. No gene is listed for this step.
6) Hypoxanthine => Xanthine. Hypoxanthine + NAD+ + H2O <=> Xanthine + NADH + H+ (R01768, EC 1.17.1.4). Catalysed by xanthine dehydrogenase/oxidase: ry (107172284). Alternatively: Hypoxanthine + Oxygen + H2O <=> Xanthine + Hydrogen peroxide (R01769, EC 1.17.3.2). Catalysed by xanthine dehydrogenase/oxidase: ry.
7) Xanthine => Urate. Xanthine + NAD+ + H2O <=> Urate + NADH + H+ (R02103, EC 1.17.1.4). Catalysed by xanthine dehydrogenase/oxidase: ry. Alternatively: Xanthine + H2O + Oxygen <=> Urate + Hydrogen peroxide (R02107, EC 1.17.3.2). Catalysed by xanthine dehydrogenase/oxidase: ry.

[Further reactions]
* GMP => Guanosine. GMP + H2O <=> Guanosine + Orthophosphate (R01227, EC 3.1.3.5). Catalysed by 5'-nucleotidase: Nt5b, 107169903; 5'-nucleotidase: 107163953, 107164185, 107164190, 107164875, 107165333.
* D-Ribose 5-phosphate => 5-Phospho-alpha-D-ribose 1-diphosphate. ATP + D-Ribose 5-phosphate <=> AMP + 5-Phospho-alpha-D-ribose 1-diphosphate (R01049, EC 2.7.6.1). Catalysed by ribose-phosphate pyrophosphokinase: Prps (107167693).
* 1-(5'-Phosphoribosyl)-5-amino-4-imidazolecarboxamide <=> 5-Amino-4-imidazolecarboxyamide. 1-(5'-Phosphoribosyl)-5-amino-4-imidazolecarboxamide + Diphosphate <=> 5-Amino-4-imidazolecarboxyamide + 5-Phospho-alpha-D-ribose 1-diphosphate (R04378, EC 2.4.2.7). Catalysed by adenine phosphoribosyltransferase: 107164939, 107164940.
* Deoxyadenosine => dAMP. ATP + Deoxyadenosine <=> ADP + dAMP (R02089, EC 2.7.1.145). Catalysed by deoxynucleoside kinase: 107163678, 107166092.
* dAMP <=> dADP. ATP + dAMP <=> ADP + dADP (R01547, EC 2.7.4.3). Catalysed by adenylate kinase: 107168229, Ak1, 107170482; adenylate kinase: Ak6; adenylate/nucleoside-diphosphate kinase: 107165967.
* dAMP <=> Deoxyadenosine. dAMP + H2O <=> Deoxyadenosine + Orthophosphate (R02088, EC 3.1.3.5). Catalysed by 5'-nucleotidase: Nt5b, 107169903; 5'-nucleotidase: 107163953, 107164185, 107164190, 107164875, 107165333.
* Adenine => 8-Hydroxyadenine. Adenine + NAD+ + H2O <=> 8-Hydroxyadenine + NADH + H+ (R12987, EC 1.17.1.4). Catalysed by xanthine dehydrogenase/oxidase: ry.
* 8-Hydroxyadenine => 2,8-Dihydroxyadenine. 8-Hydroxyadenine + NAD+ + H2O <=> 2,8-Dihydroxyadenine + NADH + H+ (R12988, EC 1.17.1.4). Catalysed by xanthine dehydrogenase/oxidase: ry.
* 8-Hydroxyadenine => 2,8-Dihydroxyadenine. 8-Hydroxyadenine + H2O + Oxygen <=> 2,8-Dihydroxyadenine + Hydrogen peroxide (R12990, EC 1.17.3.2). Catalysed by xanthine dehydrogenase/oxidase: ry.
* Adenine => 8-Hydroxyadenine. Adenine + H2O + Oxygen <=> 8-Hydroxyadenine + Hydrogen peroxide (R12989, EC 1.17.3.2). Catalysed by xanthine dehydrogenase/oxidase: ry.
* AMP <=> Adenine. AMP + Diphosphate <=> Adenine + 5-Phospho-alpha-D-ribose 1-diphosphate (R00190, EC 2.4.2.7). Catalysed by adenine phosphoribosyltransferase: 107164939, 107164940.
* Xanthosine 5'-phosphate => Xanthosine. Xanthosine 5'-phosphate + H2O <=> Xanthosine + Orthophosphate (R02719, EC 3.1.3.5). Catalysed by 5'-nucleotidase: Nt5b, 107169903; 5'-nucleotidase: 107163953, 107164185, 107164190, 107164875, 107165333.
* P1,P4-Bis(5'-adenosyl)tetraphosphate => ATP. P1,P4-Bis(5'-adenosyl)tetraphosphate + H2O <=> ATP + AMP (R00184, EC 3.6.1.17). Catalysed by bis(5'-nucleosidyl)-tetraphosphatase: Datp (107168462).
* ATP => 3',5'-Cyclic AMP. ATP <=> 3',5'-Cyclic AMP + Diphosphate (R00089, EC 4.6.1.1). Catalysed by adenylate cyclase 1: 107168960; adenylate cyclase 2: Ac76E (107167195); adenylate cyclase 3: Ac3 (107161386); adenylate cyclase 5: 107169163; adenylate cyclase 8: Ac78C (107163062).
* 3',5'-Cyclic AMP => AMP. 3',5'-Cyclic AMP + H2O <=> AMP (R00191, EC 3.1.4.17, 3.1.4.53). Catalysed by cAMP-specific phosphodiesterase 4: 107164768, dnc (107171422); dual 3',5'-cyclic-AMP and -GMP phosphodiesterase 11: 107164544, 107169112; calcium/calmodulin-dependent 3',5'-cyclic nucleotide phosphodiesterase: 107166739; high affinity cAMP-specific and IBMX-insensitive 3',5'-cyclic phosphodiesterase 8: Pde8 (107162722).
* GMP => IMP. IMP + Ammonia + NADP+ <=> GMP + NADPH + H+ (R01134, EC 1.7.1.7). Catalysed by GMP reductase: 107170539.
* GDP => GMP. GDP + H2O <=> GMP + Orthophosphate (R00328, EC 3.6.1.6). Catalysed by ectonucleoside triphosphate diphosphohydrolase 5/6: NTPase (107169359); soluble calcium-activated nucleotidase 1: 107170676, 107171755.
* dGTP => dGMP. dGTP + H2O <=> dGMP + Diphosphate (R01855, EC 3.6.1.-). Catalysed by XTP/dITP diphosphohydrolase: 107169749.
* dGMP <=> Deoxyguanosine. dGMP + H2O <=> Deoxyguanosine + Orthophosphate (R01968, EC 3.1.3.5). Catalysed by 5'-nucleotidase: Nt5b, 107169903; 5'-nucleotidase: 107163953, 107164185, 107164190, 107164875, 107165333.
* Deoxyguanosine <=> dGMP. ATP + Deoxyguanosine <=> ADP + dGMP (R01967, EC 2.7.1.145). Catalysed by deoxynucleoside kinase: 107163678, 107166092.
* dGMP <=> dGDP. ATP + dGMP <=> ADP + dGDP (R02090, EC 2.7.4.8). Catalysed by guanylate kinase: 107168589, 107172200.
* N6-Succino-2-amino-2'-deoxyadenylate => dZMP. N6-Succino-2-amino-2'-deoxyadenylate <=> dZMP + Fumarate (R12851, EC 4.3.2.2). Catalysed by adenylosuccinate lyase: Adsl.
* dZMP => dZDP. dZMP + ATP <=> dZDP + ADP (R12852, EC 2.7.4.8). Catalysed by guanylate kinase: 107168589, 107172200.
* dZDP => dZTP. dZDP + ATP <=> dZTP + ADP (R12853, EC 2.7.4.6). Catalysed by nucleoside-diphosphate kinase: 107162446, 107167044, 107173408.
* GTP => 3',5'-Cyclic GMP. GTP <=> 3',5'-Cyclic GMP + Diphosphate (R00434, EC 4.6.1.1, 4.6.1.2). Catalysed by guanylate cyclase, other: 107163239, 107164590, 107164970; adenylate cyclase 1: 107168960; adenylate cyclase 2: Ac76E; adenylate cyclase 3: Ac3; adenylate cyclase 5: 107169163; adenylate cyclase 8: Ac78C; guanylate cyclase soluble subunit alpha: Gycalpha99B (107167885); guanylate cyclase soluble subunit beta: Gycbeta100B (107169146); atrial natriuretic peptide receptor 1: 107162117, 107166779.
* 3',5'-Cyclic GMP => GMP. 3',5'-Cyclic GMP + H2O <=> GMP (R01234, EC 3.1.4.17, 3.1.4.35). Catalysed by dual 3',5'-cyclic-AMP and -GMP phosphodiesterase 11: 107164544, 107169112; calcium/calmodulin-dependent 3',5'-cyclic nucleotide phosphodiesterase: 107166739; retinal rod rhodopsin-sensitive cGMP 3',5'-cyclic phosphodiesterase subunit delta: PrBP (107167465); cGMP-specific 3',5'-cyclic phosphodiesterase, invertebrate: Pde6 (107173850).
* GTP => P1,P4-Bis(5'-guanosyl) tetraphosphate. P1,P4-Bis(5'-guanosyl) tetraphosphate + H2O <=> GTP + GMP (R01232, EC 3.6.1.17). Catalysed by bis(5'-nucleosidyl)-tetraphosphatase: Datp.
* IDP <=> ITP. ATP + IDP <=> ADP + ITP (R00722, EC 2.7.4.6). Catalysed by nucleoside-diphosphate kinase: 107162446, 107167044, 107173408; adenylate/nucleoside-diphosphate kinase: 107165967.
* ITP => IMP. ITP + H2O <=> IMP + Diphosphate (R00720, EC 3.6.1.66). Catalysed by XTP/dITP diphosphohydrolase: 107169749.
* IDP => IMP. IDP + H2O <=> IMP + Orthophosphate (R00961, EC 3.6.1.6, 3.6.1.64). Catalysed by ectonucleoside triphosphate diphosphohydrolase 5/6: NTPase; soluble calcium-activated nucleotidase 1: 107170676, 107171755; U8 snoRNA-decapping enzyme: 107169586.
* ADP-ribose => D-Ribose 5-phosphate. ADP-ribose + H2O <=> AMP + D-Ribose 5-phosphate (R01054, EC 3.6.1.13). Catalysed by ADP-ribose diphosphatase: 107167227.
* alpha-D-Ribose 1-phosphate <=> D-Ribose 5-phosphate (R01057, EC 5.4.2.2, 5.4.2.7). Catalysed by phosphoglucomutase: Pgm1 (107161565); phosphoglucomutase / phosphopentomutase: Pgm2a (107172981).
* P1,P4-Bis(5'-xanthosyl) tetraphosphate => XTP. P1,P4-Bis(5'-xanthosyl) tetraphosphate + H2O <=> XTP + Xanthosine 5'-phosphate (R02805, EC 3.6.1.17). Catalysed by bis(5'-nucleosidyl)-tetraphosphatase: Datp.
* XTP => Xanthosine 5'-phosphate. XTP + H2O <=> Xanthosine 5'-phosphate + Diphosphate (R02720, EC 3.6.1.66). Catalysed by XTP/dITP diphosphohydrolase: 107169749.
* dIDP <=> dITP. ATP + dIDP <=> ADP + dITP (R03530, EC 2.7.4.6). Catalysed by nucleoside-diphosphate kinase: 107162446, 107167044, 107173408; adenylate/nucleoside-diphosphate kinase: 107165967.
* dITP => 2'-Deoxyinosine 5'-phosphate. dITP + H2O <=> 2'-Deoxyinosine 5'-phosphate + Diphosphate (R03531, EC 3.6.1.66). Catalysed by XTP/dITP diphosphohydrolase: 107169749.
* dIDP => 2'-Deoxyinosine 5'-phosphate. dIDP + H2O <=> 2'-Deoxyinosine 5'-phosphate + Orthophosphate (R10235, EC 3.6.1.64). Catalysed by U8 snoRNA-decapping enzyme: 107169586.
* Sulfate => Adenylyl sulfate. ATP + Sulfate <=> Diphosphate + Adenylyl sulfate (R00529, EC 2.7.7.4). Catalysed by 3'-phosphoadenosine 5'-phosphosulfate synthase: Papss (107162772).
* Adenylyl sulfate => 3'-Phosphoadenylyl sulfate. ATP + Adenylyl sulfate <=> ADP + 3'-Phosphoadenylyl sulfate (R00509, EC 2.7.1.25). Catalysed by 3'-phosphoadenosine 5'-phosphosulfate synthase: Papss.

[Compounds on the reference map, across all species]
ATP; ADP; CO2; Ammonia; AMP; GDP; Glycine; DNA; GTP; RNA; Glyoxylate; 3'-Phosphoadenylyl sulfate; Adenosine 3',5'-bisphosphate; Sulfate; L-Glutamine; ITP; Urea; IDP; D-Ribose 5-phosphate; 5-Phospho-alpha-D-ribose 1-diphosphate; IMP; dATP; GMP; Adenine; Carbamoyl phosphate; dADP; Oxalate; Adenosine; Adenylyl sulfate; Guanine; Hypoxanthine; dGTP; HCO3-; Inosine; ADP-ribose; Deoxyguanosine; dAMP; dGDP; dGMP; Urate; Xanthine; Guanosine; Allantoate; Deoxyadenosine; 3',5'-Cyclic AMP; (S)-Ureidoglycolate; alpha-D-Ribose 1-phosphate; Xanthosine 5'-phosphate; XTP; Oxalureate; 3',5'-Cyclic GMP; Guanosine 3',5'-bis(diphosphate); P1,P4-Bis(5'-adenosyl)tetraphosphate; P1,P4-Bis(5'-guanosyl) tetraphosphate; dIDP; dITP; 3'-AMP; Oxamate; Xanthosine; (S)-Ureidoglycine; (R)(-)-Allantoin; (S)-Allantoin; 2',3'-Cyclic AMP; N-Formiminoglycine; 5-Phosphoribosylamine; Aminoimidazole ribotide; Adenosine tetraphosphate; Inosine 5'-tetraphosphate; N6-(1,2-Dicarboxyethyl)-AMP; 5'-Phosphoribosylglycinamide; 5-Amino-4-imidazolecarboxyamide; 5'-Phosphoribosyl-N-formylglycinamide; P1,P4-Bis(5'-xanthosyl) tetraphosphate; Guanosine 3'-diphosphate 5'-triphosphate; 2-(Formamido)-N1-(5'-phosphoribosyl)acetamidine; 1-(5'-Phosphoribosyl)-5-amino-4-imidazolecarboxamide; 1-(5'-Phosphoribosyl)-5-formamido-4-imidazolecarboxamide; 1-(5-Phospho-D-ribosyl)-5-amino-4-imidazolecarboxylate; 1-(5'-Phosphoribosyl)-5-amino-4-(N-succinocarboxamide)-imidazole; 5-Aminoimidazole; Deoxyinosine; Urate-3-ribonucleoside; 5-Ureido-4-imidazole carboxylate; 5-Amino-4-imidazole carboxylate; Acetyl adenylate; Guanosine 3'-phosphate; 2',3'-Cyclic GMP; Imidazolone; 2'-Deoxyinosine 5'-phosphate; P1,P3-Bis(5'-adenosyl) triphosphate; 5'-Benzoylphosphoadenosine; 5'-Butyrylphosphoinosine; 5-Hydroxyisourate; 5-Hydroxy-2-oxo-4-ureido-2,5-dihydro-1H-imidazole-5-carboxylate; 5-Carboxyamino-1-(5-phospho-D-ribosyl)imidazole; N6-Succino-2-amino-2'-deoxyadenylate; dZMP; dZDP; dZTP; 8-Hydroxyadenine; 2,8-Dihydroxyadenine

[Modules complete in this genome]
* De novo purine biosynthesis, PRPP + glutamine => IMP (M00048)
* Adenine ribonucleotide biosynthesis, IMP => ADP,ATP (M00049)
* Guanine ribonucleotide biosynthesis, IMP => GDP,GTP (M00050)
* Deoxyribonucleotide biosynthesis, ADP/GDP/CDP/UDP => dATP/dGTP/dCTP/dUTP (M00053)
* PRPP biosynthesis, ribose-5P => PRPP (M00005)

[Related pathways]
* Pentose phosphate pathway; Arginine biosynthesis; Alanine, aspartate and glutamate metabolism; Glycine, serine and threonine metabolism; Histidine metabolism; Glyoxylate and dicarboxylate metabolism; Thiamine metabolism; Riboflavin metabolism; Folate biosynthesis
